A KEGG organism pathway
Organism: Alkalilimnicola ehrlichii (Prokaryotes > Bacteria > other Gammaproteobacteria > Alkalilimnicola)
Genes are placed on KEGG's reference pathway by orthology. The organism may not use every step.

Reaction sequence 1
1) D-Glucose 1-phosphate => dTDP-glucose. dTTP + D-Glucose 1-phosphate <=> Diphosphate + dTDP-glucose (R02328, EC 2.7.7.24). Catalysed by glucose-1-phosphate thymidylyltransferase: Mlg_2319.
2) dTDP-glucose => dTDP-4-oxo-6-deoxy-D-glucose. dTDP-glucose <=> dTDP-4-oxo-6-deoxy-D-glucose + H2O (R06513, EC 4.2.1.46). Catalysed by dTDP-glucose 4,6-dehydratase: Mlg_2317.
3) dTDP-4-oxo-6-deoxy-D-glucose <=> dTDP-4-dehydro-beta-L-rhamnose (R06514, EC 5.1.3.13). Catalysed by dTDP-4-dehydrorhamnose 3,5-epimerase: Mlg_2320.
4) dTDP-4-dehydro-beta-L-rhamnose => dTDP-L-rhamnose. dTDP-L-rhamnose + NADP+ <=> dTDP-4-dehydro-beta-L-rhamnose + NADPH + H+ (R02777, EC 1.1.1.133). Catalysed by dTDP-4-dehydrorhamnose reductase: Mlg_2318.

Further reactions
D-Glucose 1-phosphate <=> D-Glucose 6-phosphate (R08639, EC 5.4.2.2). Catalysed by phosphomannomutase / phosphoglucomutase: Mlg_2845.
1D-myo-Inositol 3-phosphate => myo-Inositol. 1D-myo-Inositol 3-phosphate + H2O <=> myo-Inositol + Orthophosphate (R01187, EC 3.1.3.25). Catalysed by myo-inositol-1(or 4)-monophosphatase: Mlg_1244.
D-Glucose => D-Glucose 6-phosphate. ATP + D-Glucose <=> ADP + D-Glucose 6-phosphate (R00299, EC 2.7.1.2). Catalysed by glucokinase: Mlg_0008.

Compounds on the reference map, across all species
D-Glucose; D-Glucose 6-phosphate; D-Glucose 1-phosphate; myo-Inositol; Streptomycin; dTDP-4-dehydro-beta-L-rhamnose; 2,4,6/3,5-Pentahydroxycyclohexanone; dTDP-glucose; Streptidine 6-phosphate; Streptomycin 6-phosphate; 1-Amino-1-deoxy-scyllo-inositol; Dihydrostreptomycin 6-phosphate; 1-Amino-1-deoxy-scyllo-inositol 4-phosphate; 1-Guanidino-1-deoxy-scyllo-inositol 4-phosphate; 1D-1-Guanidino-3-amino-1,3-dideoxy-scyllo-inositol; dTDP-L-rhamnose; dTDP-L-dihydrostreptose; 1D-myo-Inositol 3-phosphate; 1-Guanidino-1-deoxy-scyllo-inositol; 1D-1-Guanidino-1-deoxy-3-dehydro-scyllo-inositol; O-(1->4)-alpha-L-Dihydrostreptosyl-streptidine 6-phosphate; NDP-N-methyl-L-glucosamine; N1-Amidinostreptamine 6-phosphate; dTDP-4-oxo-6-deoxy-D-glucose

The pathway described above: Streptomycin biosynthesis - Alkalilimnicola ehrlichii
KEGG pathway aeh00521
Class: Metabolism > Biosynthesis of other secondary metabolites

Streptomycin is an aminocyclitol-aminoglycoside antibiotic produced by Streptomyces griseus. Streptomycin consists of aminocyclitol (streptidine), 6-deoxyhexose (streptose), and N-methyl-L-glucosamine moieties, which are formed by independent biosynthetic pathways. All of the moieties are derived from D-glucose. The streptidine moiety is synthesized via myo-inositol, which is then oxidized at C-1 and transaminated to give scyllo-inosamine. After phosphorylation, the compound is transamidinated by arginine. The same procedure is repeated at the C-3 position. The streptose moiety is made from D-glucose via a dTDP-glucose pathway. The exact biosynthetic route for the N-methyl-L-glucosamine moiety is unknown, though the biosynthetic gene cluster have been proposed.

Modules complete in this genome
dTDP-L-Rha biosynthesis, Glc-1P => dTDP-L-Rha (M00793)

Related pathways
Polyketide sugar unit biosynthesis
